One subsystem of Gut microbiome atlas model msp_0580, a genome-scale metabolic model of unclassified Fusobacterium (metagenomic species pangenome msp_0580): 16 reactions.
The model file names no subsystems; reactions are grouped by the subsystem or pathway that their identifiers have in BiGG, VMH, KEGG or MetaCyc, so a group may be only a fragment of its pathway.

- H2O + Phosphoenolpyruvate + D-Arabinose5-phosphate → Phosphate + H+ + 3-Deoxy-D-manno-octulosonate8-phosphate in the cytosol. 2-Dehydro-3-deoxy-D-octonate-8-phosphate (EC 2.5.1.55, 4.1.2.16), no gene assigned.
- H2O + 3-Deoxy-D-manno-octulosonate8-phosphate → Phosphate + H+ + KDO in the cytosol. 3-Deoxy-D-manno-octulosonate-8-phosphate 8-phosphohydrolase (EC 3.1.3.45), no gene assigned.
- CTP + KDO → PPi + CMP-KDO in the cytosol. CTP:3-deoxy-D-manno-octulosonate cytidylyltransferase (EC 2.7.7.38), no gene assigned.
- CMP-KDO + Lipid IV(A) ⇌ CMP + KDO-lipid IV(A) in the cytosol. 3-deoxy-D-manno-octulosonic acid transferase (EC 2.-.-.-), no gene assigned.
- CMP-KDO + KDO-lipid IV(A) ⇌ CMP + kdo2-lipid iva in the cytosol. 3-deoxy-D-manno-octulosonic acid transferase (EC 2.-.-.-), no gene assigned.
- kdo2-lipid iva + Dodecanoyl-ACP → Lauroyl-KDO2-lipid IV(A) + ACP in the cytosol. Endotoxin Synthesis (lauroyl transferase) (EC 2.3.1.-), no gene assigned.
- Sedoheptulose7-phosphate ⇌ D-Glycero-D-manno-heptose7-phosphate in the cytosol. sedoheptulose 7-phosphate isomerase (EC 5.-.-.-), no gene assigned.
- ATP + D-Glycero-D-manno-heptose7-phosphate → ADP + D-Glycero-D-manno-heptose1-7-bisphosphate in the cytosol. D-glycero-D-manno-heptose 7-phosphate kinase (EC 2.7.-.-, 2.7.1.-), no gene assigned.
- H2O + D-Glycero-D-manno-heptose1-7-bisphosphate → Phosphate + H+ + D-Glycero-D-manno-heptose1-phosphate in the cytosol. D-glycero-D-manno-heptose 1,7-bisphosphate phosphatase (EC 3.1.-.-), no gene assigned.
- ATP + D-Glycero-D-manno-heptose1-phosphate ⇌ PPi + ADP-D-glycero-D-manno-heptose in the cytosol. D-glycero-D-manno-hepose 1-phosphate adenyltransferase (EC 2.7.-.-, 2.7.7.-), no gene assigned.
- ADP-D-glycero-D-manno-heptose ⇌ ADP-L-glycero-D-manno-heptose in the cytosol. ADP-D-glycero-D-manno-heptose 6-epimerase (EC 5.1.3.20), no gene assigned.
- UDP-N-acetylglucosamine + HMA → UDP-3-O-(beta-hydroxymyristoyl)-N-acetylglucosamine + ACP in the cytosol. (R)-3-Hydroxytetradecanoly-[acyl-carrier-protein]:UDP-N-acetyl- (EC 2.3.1.129), no gene assigned.
- H2O + UDP-3-O-(beta-hydroxymyristoyl)-N-acetylglucosamine → Acetate + UDP-3-O-(beta-hydroxymyristoyl)-D-glucosamine in the cytosol. UDP-3-O-acetylglucosamine deacetylase (EC 3.5.1.-), no gene assigned.
- UDP-3-O-(beta-hydroxymyristoyl)-D-glucosamine + HMA → H+ + UDP-2,3-bis(3-hydroxytetradecanoyl)glucosamine + ACP in the cytosol. UDP-3-O-(3-hydroxymyristoyl)glucosamine acyltransferase (EC 2.3.1.-), no gene assigned.
- UDP-2,3-bis(3-hydroxytetradecanoyl)glucosamine + Lipid X ⇌ UDP + Lipid A disaccharide in the cytosol. UDP-2,3-bis(3-hydroxytetradecanoyl)-beta-D-glucosamine:2,3-bis-(3- (EC 2.4.1.182), no gene assigned.
- ATP + Lipid A disaccharide → ADP + Lipid IV(A) in the cytosol. ATP:2,3,2',3'-tetrakis(3-hydroxytetradecanoyl)-D-glucosaminyl-beta- (EC 2.7.1.130), no gene assigned.

Subsystem: Lipopolysaccharide biosynthesis